Organism: Ceratophyllum demersum
Source: MapMan bin assignment (PLAZA 5.0)

Genes assigned to this bin (3):
- CDE02G3570
- CDE06G0918
- CDE06G1428

MapMan bin: Cytoskeleton organisation > actin and tubulin folding > Prefoldin co-chaperone complex > component PFD1
Identifier: 20.3.2.1
Parent bin: Cytoskeleton organisation > actin and tubulin folding > Prefoldin co-chaperone complex
